EMBL GEMs Vitreoscilla stercoraria DSM 513: Vitamins and Cofactor Biosynthesis
Organism: Vitreoscilla stercoraria DSM 513
7 reactions and 5 genes.
The model file names no subsystems; reactions are grouped by the subsystem or pathway that their identifiers have in BiGG, VMH, KEGG or MetaCyc, so a group may be only a fragment of its pathway.

1. Acyl Carrier Protein Synthase (ACPS), EC 3.6.1.-
   CoA + H2O -> 2 H+ + Pantetheine 4'-phosphate + Adenosine 3',5'-bisphosphate  (cytosol)
   Genes: WP_081619577.1

2. Hydroxymethylpyrimidine kinase (CTP) (HMPK2)
   4-Amino-5-hydroxymethyl-2-methylpyrimidine + CTP -> 4-Amino-2-methyl-5-phosphomethylpyrimidine + CDP + H+  (cytosol)
   Genes: WP_019957289.1

3. Hydroxymethylpyrimidine kinase (UTP) (HMPK3)
   4-Amino-5-hydroxymethyl-2-methylpyrimidine + UTP -> 4-Amino-2-methyl-5-phosphomethylpyrimidine + H+ + UDP  (cytosol)
   Genes: WP_019957289.1

4. Hydroxymethylpyrimidine kinase (GTP) (HMPK4)
   4-Amino-5-hydroxymethyl-2-methylpyrimidine + GTP -> 4-Amino-2-methyl-5-phosphomethylpyrimidine + GDP + H+  (cytosol)
   Genes: WP_019957289.1

5. 2C-methyl-D-erythritol 2,4 cyclodiphosphate dehydratase (MECDPDH4)
   2-C-methyl-D-erythritol 2,4-cyclodiphosphate + H+ + Ferredoxin (reduced form 4:2) -> 1-hydroxy-2-methyl-2-(E)-butenyl 4-diphosphate + H2O + Ferredoxin (oxidized form 4:2)  (cytosol)
   Genes: WP_019957187.1

6. Phosphopantothenate-cysteine ligase (PPNCL), EC 6.3.2.5
   D-4'-Phosphopantothenate + CTP + L-Cysteine -> N-((R)-4-Phosphopantothenoyl)-L-cysteine + CDP + H+ + Phosphate  (cytosol)
   Genes: WP_019959309.1

7. Protoporphyrinogen oxidase (anaerobic, menaquinone) (PPPGO2)
   3 Menaquinone 8 + Protoporphyrinogen IX -> 3 Menaquinol 8 + Protoporphyrin  (cytosol)
   Genes: WP_019957745.1